Tricarboxylic acid cycle in Gluconobacter roseus NBRC 3990

Class: Carbohydrate metabolism. Proteins placed by automatic annotation (unreviewed entries).

Sub-pathway: (S)-malate from fumarate
Step 1 of 1: fumarate hydratase (EC 4.2.1.2). Genes: fumC2 (GRO01_03340, A0A4Y3M5W9)
  (S)-malate = fumarate + H2O [RHEA:12460]

Sub-pathway: oxaloacetate from (S)-malate (quinone route)
Step 1 of 1: malate dehydrogenase (quinone) (EC 1.1.5.4). Genes: mqo (GRO01_07730, A0A4Y3M4A6)
  (S)-malate + a quinone = a quinol + oxaloacetate [RHEA:46012]

Sub-pathway: isocitrate from oxaloacetate
Step 1 of 2: citrate synthase (unknown stereospecificity) (EC 2.3.3.16); citrate (Si)-synthase (EC 2.3.3.1). Genes: GRO01_06980 (A0A4Y3M1F7)
  oxaloacetate + acetyl-CoA + H2O = citrate + CoA + H(+) [RHEA:16845]
Step 2 of 2: aconitate hydratase (EC 4.2.1.3); 2-methylisocitrate dehydratase (EC 4.2.1.99). Genes: GRO01_20200 (A0A4Y3M6Z5)
  citrate = D-threo-isocitrate [RHEA:10336]
  (2S,3R)-3-hydroxybutane-1,2,3-tricarboxylate = 2-methyl-cis-aconitate + H2O [RHEA:17941]
